AMP biosynthesis via de novo pathway in Emergencia timonensis

Class: Purine metabolism. Proteins placed by automatic annotation (unreviewed entries).

Sub-pathway: AMP from IMP
Step 1 of 2: adenylosuccinate synthase (EC 6.3.4.4). Genes: purA (DW099_11610, A0A415E137)
  IMP + L-aspartate + GTP = N(6)-(1,2-dicarboxyethyl)-AMP + GDP + phosphate + 2 H(+) [RHEA:15753]
Step 2 of 2: adenylosuccinate lyase (EC 4.3.2.2). Genes: DW099_11615 (A0A415E147)
  (2S)-2-[5-amino-1-(5-phospho-beta-D-ribosyl)imidazole-4-carboxamido]succinate = 5-amino-1-(5-phospho-beta-D-ribosyl)imidazole-4-carboxamide + fumarate [RHEA:23920]
  N(6)-(1,2-dicarboxyethyl)-AMP = fumarate + AMP [RHEA:16853]
